A0A8I6ARL7
Organism: Rattus norvegicus (translated from human by orthology)
Evidence: text mining, prediction, high-throughput screens or automatic expansion of pathway diagrams; not curated as such by hand
Identifier: A0A8I6ARL7

Text-mined or predicted regulation:
1. E2f4 regulates transcription of A0A8I6ARL7 [HTRIdb, PAZAR, DoRothEA confidence D; PMID 17531812]
2. Transcription factors without a cited paper, each regulates transcription of A0A8I6ARL7: A0A8I5ZMQ8, Egr1, Ets1, Fos, Foxa1, Hnf4a, Tfap2c [PAZAR, DoRothEA confidence D]; A0A8I6AE94 [ARACNe-GTEx, ReMap, DoRothEA confidence C]